A KEGG organism pathway
Organism: Marinobacterium sp. LSUCC0821 (Prokaryotes > Bacteria > other Gammaproteobacteria > Marinobacterium)
The steps and any description are KEGG's general ones. This genome's genes are matched to them by orthology.

Reaction sequence 1:
1) Pyruvate + Thiamin diphosphate => 2-(alpha-Hydroxyethyl)thiamine diphosphate. Pyruvate + Thiamin diphosphate <=> 2-(alpha-Hydroxyethyl)thiamine diphosphate + CO2 (R00014, EC 1.2.4.1). Catalysed by pyruvate dehydrogenase E1 component: aceE (HH196_05965).
2) 2-(alpha-Hydroxyethyl)thiamine diphosphate + Enzyme N6-(lipoyl)lysine <=> [Dihydrolipoyllysine-residue acetyltransferase] S-acetyldihydrolipoyllysine + Thiamin diphosphate (R03270, EC 1.2.4.1). Catalysed by pyruvate dehydrogenase E1 component: aceE.
3) [Dihydrolipoyllysine-residue acetyltransferase] S-acetyldihydrolipoyllysine <=> Acetyl-CoA + Enzyme N6-(dihydrolipoyl)lysine. Acetyl-CoA + Enzyme N6-(dihydrolipoyl)lysine <=> CoA + [Dihydrolipoyllysine-residue acetyltransferase] S-acetyldihydrolipoyllysine (R02569, EC 2.3.1.12). Catalysed by pyruvate dehydrogenase E2 component (dihydrolipoyllysine-residue acetyltransferase): aceF (HH196_05960).
- Alternative to steps 1-3: Pyruvate => Acetyl-CoA. Pyruvate + CoA + NAD+ <=> Acetyl-CoA + CO2 + NADH + H+ (R00209, EC 1.2.1.104). Catalysed by pyruvate dehydrogenase E1 component: aceE; dihydrolipoyl dehydrogenase: lpdA (HH196_05005); pyruvate dehydrogenase E2 component (dihydrolipoyllysine-residue acetyltransferase): aceF.
4) Enzyme N6-(dihydrolipoyl)lysine <=> Enzyme N6-(lipoyl)lysine. Enzyme N6-(dihydrolipoyl)lysine + NAD+ <=> Enzyme N6-(lipoyl)lysine + NADH + H+ (R07618, EC 1.8.1.4). Catalysed by dihydrolipoyl dehydrogenase: lpdA.

Reaction sequence 2:
1) Acetyl-CoA <=> Acetyl phosphate. Acetyl-CoA + Orthophosphate <=> CoA + Acetyl phosphate (R00230, EC 2.3.1.8). Catalysed by phosphate acetyltransferase: HH196_00890.
2) Acetyl phosphate <=> Acetate. ATP + Acetate <=> ADP + Acetyl phosphate (R00315, EC 2.7.2.1). Catalysed by acetate kinase: HH196_00885.

Reaction sequence 3 (genes listed for only part of it):
1) Phosphoenolpyruvate => Oxaloacetate. Orthophosphate + Oxaloacetate <=> H2O + Phosphoenolpyruvate + CO2 (R00345, EC 4.1.1.31). Catalysed by phosphoenolpyruvate carboxylase: ppc (HH196_00870).
2) Oxaloacetate <=> (S)-Malate. Reaction R00343. No gene is listed for this step.
3) (S)-Malate <=> Pyruvate + CO2. (S)-Malate + NADP+ <=> Pyruvate + CO2 + NADPH + H+ (R00216, EC 1.1.1.40). Catalysed by malate dehydrogenase (oxaloacetate-decarboxylating)(NADP+): HH196_09870.
4) Pyruvate <=> Phosphoenolpyruvate. Reaction R00206. No gene is listed for this step.

Further reactions:
- Pyruvate <=> Phosphoenolpyruvate. ATP + Pyruvate + H2O <=> AMP + Phosphoenolpyruvate + Orthophosphate (R00199, EC 2.7.9.2). Catalysed by pyruvate, water dikinase: ppsA (HH196_05485).
- Phosphoenolpyruvate => Pyruvate. ATP + Pyruvate <=> ADP + Phosphoenolpyruvate (R00200, EC 2.7.1.40). Catalysed by pyruvate kinase: pyk (HH196_04955).
- Acetate <=> Acetyl adenylate. ATP + Acetate <=> Diphosphate + Acetyl adenylate (R00316, EC 6.2.1.1). Catalysed by acetyl-CoA synthetase: acs (HH196_11400).
- Acetyl adenylate <=> Acetyl-CoA. Acetyl adenylate + CoA <=> AMP + Acetyl-CoA (R00236, EC 6.2.1.1). Catalysed by acetyl-CoA synthetase: acs.
- Acetyl-CoA => Acetoacetyl-CoA. 2 Acetyl-CoA <=> CoA + Acetoacetyl-CoA (R00238, EC 2.3.1.9). Catalysed by acetyl-CoA C-acetyltransferase: HH196_03060.
- Acetyl-CoA => (S)-Malate. (S)-Malate + CoA <=> Acetyl-CoA + H2O + Glyoxylate (R00472, EC 2.3.3.9). Catalysed by malate synthase: HH196_09790.
- Acetyl-CoA => Malonyl-CoA. ATP + Acetyl-CoA + HCO3- <=> ADP + Orthophosphate + Malonyl-CoA (R00742, EC 6.4.1.2). Catalysed by acetyl-CoA carboxylase, biotin carboxylase subunit: accC (HH196_00985); acetyl-CoA carboxylase carboxyl transferase subunit alpha: accA (HH196_11240); acetyl-CoA carboxylase carboxyl transferase subunit beta: HH196_04200; acetyl-CoA carboxylase biotin carboxyl carrier protein: HH196_00990.
- Acetyl-CoA => alpha-Isopropylmalate. alpha-Isopropylmalate + CoA <=> Acetyl-CoA + 3-Methyl-2-oxobutanoic acid + H2O (R01213, EC 2.3.3.13). Catalysed by 2-isopropylmalate synthase: leuA (HH196_03580), HH196_11120.
- (R)-Lactate <=> Pyruvate. (R)-Lactate + NAD+ <=> Pyruvate + NADH + H+ (R00704, EC 1.1.1.28). Catalysed by D-lactate dehydrogenase: HH196_05870.
- Oxaloacetate <=> Phosphoenolpyruvate. ATP + Oxaloacetate <=> ADP + Phosphoenolpyruvate + CO2 (R00341, EC 4.1.1.49). Catalysed by phosphoenolpyruvate carboxykinase (ATP): HH196_08025.
- Phosphoenolpyruvate => Pyruvate. Nucleoside triphosphate + Pyruvate <=> NDP + Phosphoenolpyruvate (R02320, EC 2.7.1.40). Catalysed by pyruvate kinase: pyk.
- Oxaloacetate => Pyruvate. Oxaloacetate + 2 Sodium cation <=> Pyruvate + CO2 + 2 Sodium cation (R12212, EC 7.2.4.2). Catalysed by oxaloacetate decarboxylase (Na+ extruding) subunit alpha: oadA (HH196_11375); oxaloacetate decarboxylase (Na+ extruding) subunit gamma: HH196_11370; carboxybiotin decarboxylase: HH196_11380.
- (S)-Malate <=> Fumarate. (S)-Malate <=> Fumarate + H2O (R01082, EC 4.2.1.2). Catalysed by fumarate hydratase, class I: HH196_01340.
- (S)-Malate <=> Oxaloacetate. (S)-Malate + FAD <=> Oxaloacetate + FADH2 (R01257, EC 1.1.5.4). Catalysed by malate dehydrogenase (quinone): mqo (HH196_02565).
- (S)-Lactate => Pyruvate. (S)-Lactate + 2 Ferricytochrome c <=> Pyruvate + 2 Ferrocytochrome c + 2 H+ (R00196, EC 1.1.2.3). Catalysed by L-lactate dehydrogenase (cytochrome): HH196_01835.
- (R)-S-Lactoylglutathione => (R)-Lactate. (R)-S-Lactoylglutathione + H2O <=> Glutathione + (R)-Lactate (R01736, EC 3.1.2.6). Catalysed by hydroxyacylglutathione hydrolase: gloB (HH196_05540), HH196_09375.
- (R)-S-Lactoylglutathione <=> Methylglyoxal. (R)-S-Lactoylglutathione <=> Glutathione + Methylglyoxal (R02530, EC 4.4.1.5). Catalysed by lactoylglutathione lyase: HH196_02915.

Compounds on the reference map, across all species:
Pyruvate; Acetyl-CoA; Acetate; Oxaloacetate; Succinate; Formate; Thiamin diphosphate; Phosphoenolpyruvate; Malonyl-CoA; Acetaldehyde; Fumarate; (S)-Malate; (S)-Lactate; Acetyl phosphate; (R)-Lactate; Acetoacetyl-CoA; (S)-Lactaldehyde; Ethanol; Methylglyoxal; (R)-Lactaldehyde; (R)-2-Hydroxybutane-1,2,4-tricarboxylate; (R)-2-Ethylmalate; alpha-Isopropylmalate; Acetylenedicarboxylate; (R)-S-Lactoylglutathione; 2-Hydroxyethylenedicarboxylate; 2-(alpha-Hydroxyethyl)thiamine diphosphate; Acetyl adenylate; 2-Propylmalate; Enzyme N6-(lipoyl)lysine; Enzyme N6-(dihydrolipoyl)lysine; [Dihydrolipoyllysine-residue acetyltransferase] S-acetyldihydrolipoyllysine

Name of this pathway: Pyruvate metabolism - Marinobacterium sp. LSUCC0821
KEGG pathway marl00620
Class: Metabolism > Carbohydrate metabolism

Modules complete in this genome:
- Phosphate acetyltransferase-acetate kinase pathway, acetyl-CoA => acetate (M00579)
- Pyruvate oxidation, pyruvate => acetyl-CoA (M00307)

Related pathways:
- Glycolysis / Gluconeogenesis; Citrate cycle (TCA cycle); Fatty acid biosynthesis; Alanine, aspartate and glutamate metabolism; Glycine, serine and threonine metabolism; Valine, leucine and isoleucine biosynthesis; Lysine biosynthesis; Glyoxylate and dicarboxylate metabolism; Propanoate metabolism; Butanoate metabolism; Nicotinate and nicotinamide metabolism
